Vitamin B6 metabolism - Thermodesulfobium acidiphilum
KEGG pathway taci00750
Organism: Thermodesulfobium acidiphilum (Prokaryotes > Bacteria > Thermodesulfobiota > Thermodesulfobium)
Projected from a reference pathway through KEGG orthologs, so not all of it need apply to this organism.
Only part of this genome's gene assignments is listed here.
Class: Metabolism > Metabolism of cofactors and vitamins

Reactions
* O-Phospho-4-hydroxy-L-threonine => 2-Amino-3-oxo-4-phosphonooxybutyrate. O-Phospho-4-hydroxy-L-threonine + NAD+ <=> 2-Amino-3-oxo-4-phosphonooxybutyrate + NADH + H+ (R05681, EC 1.1.1.262). Catalysed by 4-hydroxythreonine-4-phosphate dehydrogenase: TDSAC_1187.
* 2-Amino-3-oxo-4-phosphonooxybutyrate => 3-Amino-2-oxopropyl phosphate. 2-Amino-3-oxo-4-phosphonooxybutyrate <=> 3-Amino-2-oxopropyl phosphate + CO2 (R07406, EC 1.1.1.262). Catalysed by 4-hydroxythreonine-4-phosphate dehydrogenase: TDSAC_1187.
* 3-Amino-2-oxopropyl phosphate => Pyridoxine phosphate. 3-Amino-2-oxopropyl phosphate + 1-Deoxy-D-xylulose 5-phosphate <=> Pyridoxine phosphate + Orthophosphate + 2 H2O (R05838, EC 2.6.99.2). Catalysed by pyridoxine 5-phosphate synthase: TDSAC_1071.
* O-Phospho-4-hydroxy-L-threonine => 4-Hydroxy-L-threonine. O-Phospho-4-hydroxy-L-threonine + H2O <=> 4-Hydroxy-L-threonine + Orthophosphate (R05086, EC 4.2.3.1). Catalysed by threonine synthase: TDSAC_0948.
